A KEGG organism pathway
Organism: Mandrillus leucophaeus (drill) (Eukaryotes > Animals > Mammals > Primates)
Genes are placed on KEGG's reference pathway by orthology. The organism may not use every step.

[Reaction sequence 1]
(1) 3-Phospho-D-glycerate <=> 3-Phosphonooxypyruvate. 3-Phospho-D-glycerate + NAD+ <=> 3-Phosphonooxypyruvate + NADH + H+ (R01513, EC 1.1.1.95). Catalysed by D-3-phosphoglycerate dehydrogenase / 2-oxoglutarate reductase: PHGDH (105537328).
(2) 3-Phosphonooxypyruvate <=> O-Phospho-L-serine. O-Phospho-L-serine + 2-Oxoglutarate <=> 3-Phosphonooxypyruvate + L-Glutamate (R04173, EC 2.6.1.52). Catalysed by phosphoserine aminotransferase: PSAT1 (105542496).
(3) O-Phospho-L-serine => L-Serine. O-Phospho-L-serine + H2O <=> L-Serine + Orthophosphate (R00582, EC 3.1.3.3). Catalysed by phosphoserine phosphatase: 105532191, PSPH (105530985).

[Reaction sequence 2]
(1) Choline => Betaine aldehyde. Choline + Acceptor <=> Betaine aldehyde + Reduced acceptor (R01025, EC 1.1.99.1). Catalysed by choline dehydrogenase: CHDH (105543977).
(2) Betaine aldehyde => Betaine. Betaine aldehyde + NAD+ + H2O <=> Betaine + NADH + 2 H+ (R02565, EC 1.2.1.8). Catalysed by aldehyde dehydrogenase family 7 member A1: ALDH7A1 (105540550). Alternatively: Betaine aldehyde + NADP+ + H2O <=> Betaine + NADPH + 2 H+ (R02566, EC 1.2.1.8). Catalysed by aldehyde dehydrogenase family 7 member A1: ALDH7A1.

[Reaction sequence 3]
(1) Glycine + Lipoylprotein <=> [Protein]-S8-aminomethyldihydrolipoyllysine + CO2 (R03425, EC 1.4.4.2). Catalysed by glycine cleavage system P protein (glycine dehydrogenase): GLDC (105531881).
(2) [Protein]-S8-aminomethyldihydrolipoyllysine + Tetrahydrofolate <=> Dihydrolipoylprotein + 5,10-Methylenetetrahydrofolate + Ammonia (R04125, EC 2.1.2.10). Catalysed by glycine cleavage system T protein (aminomethyltransferase): AMT (105540347).
(3) Dihydrolipoylprotein => Lipoylprotein. Dihydrolipoylprotein + NAD+ <=> Lipoylprotein + NADH + H+ (R03815, EC 1.8.1.4). Catalysed by dihydrolipoyl dehydrogenase: DLD (105544089).
(4) From the substrate of step 2: Glycine + Tetrahydrofolate => Ammonia + 5,10-Methylenetetrahydrofolate. Glycine + Tetrahydrofolate + NAD+ <=> 5,10-Methylenetetrahydrofolate + Ammonia + CO2 + NADH + H+ (R01221, EC 1.4.1.27). Catalysed by glycine cleavage system P protein (glycine dehydrogenase): GLDC; dihydrolipoyl dehydrogenase: DLD; glycine cleavage system T protein (aminomethyltransferase): AMT; glycine cleavage system H protein: 105532556, 105543030.

[Reaction sequence 4]
(1) Betaine => N,N-Dimethylglycine. Betaine + L-Homocysteine <=> N,N-Dimethylglycine + L-Methionine (R02821, EC 2.1.1.5). Catalysed by betaine-homocysteine S-methyltransferase: BHMT (105548271).
(2) N,N-Dimethylglycine => Sarcosine. N,N-Dimethylglycine + Tetrahydrofolate + Electron-transferring flavoprotein <=> Sarcosine + 5,10-Methylenetetrahydrofolate + Reduced electron-transferring flavoprotein (R01565, EC 1.5.8.4). Catalysed by dimethylglycine dehydrogenase: DMGDH (105548269).
(3) Sarcosine => Glycine. Sarcosine + Tetrahydrofolate + Electron-transferring flavoprotein <=> Glycine + 5,10-Methylenetetrahydrofolate + Reduced electron-transferring flavoprotein (R00611, EC 1.5.8.3). Catalysed by sarcosine dehydrogenase: SARDH (105547817).

[Reaction sequence 5]
(1) L-Serine + L-Homocysteine => L-Cystathionine. L-Serine + L-Homocysteine <=> L-Cystathionine + H2O (R01290, EC 4.2.1.22). Catalysed by cystathionine beta-synthase: 105555593.
(2) L-Cystathionine <=> L-Cysteine. L-Cystathionine + H2O <=> L-Cysteine + Ammonia + 2-Oxobutanoate (R01001, EC 4.4.1.1). Catalysed by cystathionine gamma-lyase: CTH (105532533).

[Reaction sequence 6]
(1) L-Arginine => Guanidinoacetate. L-Arginine + Glycine <=> L-Ornithine + Guanidinoacetate (R00565, EC 2.1.4.1). Catalysed by glycine amidinotransferase: GATM (105548194).
(2) Guanidinoacetate => Creatine. S-Adenosyl-L-methionine + Guanidinoacetate <=> S-Adenosyl-L-homocysteine + Creatine (R01883, EC 2.1.1.2). Catalysed by guanidinoacetate N-methyltransferase: GAMT (105551990).
(3) Creatine => Phosphocreatine. ATP + Creatine <=> ADP + Phosphocreatine (R01881, EC 2.7.3.2). Catalysed by creatine kinase: 105537372, CKB (105547975), CKMT2 (105550609), 105554808; creatine kinase M-type: CKM (105535852).
(4) Phosphocreatine => Creatinine. Phosphocreatine <=> Creatinine + Orthophosphate (R07420). Non-enzymatic.

[Further reactions]
- Sarcosine => Glycine. Sarcosine + H2O + Oxygen <=> Glycine + Formaldehyde + Hydrogen peroxide (R00610, EC 1.5.3.1). Catalysed by sarcosine oxidase / L-pipecolate oxidase: PIPOX (105547001).
- Glycine <=> L-Serine. 5,10-Methylenetetrahydrofolate + Glycine + H2O <=> Tetrahydrofolate + L-Serine (R00945, EC 2.1.2.1). Catalysed by glycine hydroxymethyltransferase: SHMT2 (105545564), SHMT1 (105536039).
- L-Serine => Pyruvate. L-Serine <=> Pyruvate + Ammonia (R00220, EC 4.3.1.17, 4.3.1.19). Catalysed by L-serine/L-threonine ammonia-lyase: SDS (105552292), SDSL (105552293).
- Glycine => Glyoxylate. Glycine + H2O + Oxygen <=> Glyoxylate + Ammonia + Hydrogen peroxide (R00366, EC 1.4.3.3). Catalysed by D-amino-acid oxidase: DAO (105536253).
- Glycine <=> Sarcosine. S-Adenosyl-L-methionine + Glycine <=> S-Adenosyl-L-homocysteine + Sarcosine (R00367, EC 2.1.1.20). Catalysed by glycine N-methyltransferase: GNMT (105544315).
- Glycine <=> L-2-Amino-3-oxobutanoic acid. Acetyl-CoA + Glycine <=> CoA + L-2-Amino-3-oxobutanoic acid (R00371, EC 2.3.1.29). Catalysed by glycine C-acetyltransferase: GCAT (105539029).
- Aminoacetone => Methylglyoxal. Aminoacetone + H2O + Oxygen <=> Methylglyoxal + Ammonia + Hydrogen peroxide (R02529, EC 1.4.3.21, 1.4.3.4). Catalysed by monoamine oxidase: MAOB (105554947), MAOA (105554948); primary-amine oxidase: 105552934, 105552935, AOC2 (105552937).
- Glycine <=> Glyoxylate. Glycine + 2-Oxoglutarate <=> Glyoxylate + L-Glutamate (R00372, EC 2.6.1.44). Catalysed by alanine-glyoxylate transaminase / (R)-3-amino-2-methylpropionate-pyruvate transaminase: AGXT2 (105531239); alanine-glyoxylate transaminase / serine-glyoxylate transaminase / serine-pyruvate transaminase: AGXT (105551227).
- Glycine => 5-Aminolevulinate. Succinyl-CoA + Glycine <=> 5-Aminolevulinate + CoA + CO2 (R00830, EC 2.3.1.37). Catalysed by 5-aminolevulinate synthase: ALAS2 (105548114), ALAS1 (105544016).
- L-Threonine => 2-Oxobutanoate. L-Threonine <=> 2-Oxobutanoate + Ammonia (R00996, EC 4.3.1.19). Catalysed by L-serine/L-threonine ammonia-lyase: SDS, SDSL.
- L-Threonine => L-2-Amino-3-oxobutanoic acid. L-Threonine + NAD+ <=> L-2-Amino-3-oxobutanoic acid + NADH + H+ (R01465, EC 1.1.1.103). Catalysed by threonine 3-dehydrogenase: 105532582.
- L-Serine <=> Hydroxypyruvate. L-Serine + Pyruvate <=> Hydroxypyruvate + L-Alanine (R00585, EC 2.6.1.51). Catalysed by alanine-glyoxylate transaminase / serine-glyoxylate transaminase / serine-pyruvate transaminase: AGXT.
- L-Serine <=> Glycine. L-Serine + Glyoxylate <=> Hydroxypyruvate + Glycine (R00588, EC 2.6.1.45). Catalysed by alanine-glyoxylate transaminase / serine-glyoxylate transaminase / serine-pyruvate transaminase: AGXT.
- L-Serine <=> D-Serine (R00589, EC 5.1.1.18). Catalysed by serine racemase: SRR (105544690).
- L-Serine => L-Cysteine. L-Serine + Hydrogen sulfide <=> L-Cysteine + H2O (R00891, EC 4.2.1.22). Catalysed by cystathionine beta-synthase: 105555593.
- D-Glycerate <=> Hydroxypyruvate. D-Glycerate + NAD+ <=> Hydroxypyruvate + NADH + H+ (R01388, EC 1.1.1.81). Catalysed by glyoxylate/hydroxypyruvate reductase: GRHPR (105532047).
- D-Glycerate <=> Hydroxypyruvate. D-Glycerate + NADP+ <=> Hydroxypyruvate + NADPH + H+ (R01392, EC 1.1.1.79, 1.1.1.81). Catalysed by glyoxylate/hydroxypyruvate reductase: GRHPR.
- D-Glycerate => 2-Phospho-D-glycerate. D-Glycerate + ATP <=> 2-Phospho-D-glycerate + ADP (R08572, EC 2.7.1.165). Catalysed by glycerate 2-kinase: GLYCTK (105544011).
- 2-Phospho-D-glycerate <=> 3-Phospho-D-glycerate (R01518, EC 5.4.2.11). Catalysed by 2,3-bisphosphoglycerate-dependent phosphoglycerate mutase: PGAM1 (105554091), 105534833, PGAM2 (105541938), 105548120, 105530911; bisphosphoglycerate/phosphoglycerate mutase: BPGM (105533670).

[Compounds on the reference map, across all species]
CO2; Ammonia; Pyruvate; Glycine; Glyoxylate; L-Aspartate; L-Serine; L-Tryptophan; L-Cysteine; Tetrahydrofolate; 2-Oxobutanoate; Choline; 5,10-Methylenetetrahydrofolate; Hydroxypyruvate; L-Threonine; 3-Phospho-D-glycerate; Sarcosine; D-Glycerate; L-Homoserine; Creatine; 5-Aminolevulinate; L-Aspartate 4-semialdehyde; Methylglyoxal; Betaine aldehyde; Guanidinoacetate; 2-Phospho-D-glycerate; Betaine; D-Serine; 1,3-Diaminopropane; O-Phospho-L-serine; N,N-Dimethylglycine; O-Phospho-L-homoserine; [Protein]-S8-aminomethyldihydrolipoyllysine; Aminoacetone; Lipoylprotein; L-Cystathionine; Phosphatidylserine; Dihydrolipoylprotein; 4-Phospho-L-aspartate; (R)-1-Aminopropan-2-ol; 3-Phosphonooxypyruvate; L-2,4-Diaminobutanoate; L-2-Amino-3-oxobutanoic acid; L-Allothreonine; Ectoine; N(gamma)-Acetyldiaminobutyrate; 5-Hydroxyectoine; N(alpha)-Acetyl-L-2,4-diaminobutyrate

The pathway described above: Glycine, serine and threonine metabolism - Mandrillus leucophaeus (drill)
KEGG pathway mleu00260
Class: Metabolism > Amino acid metabolism

Serine is derived from 3-phospho-D-glycerate, an intermediate of glycolysis, and glycine is derived from serine. Threonine is an essential amino acid, which animals cannot synthesize. In bacteria and plants, threonine is derived from aspartate.

[Modules complete in this genome]
- Serine biosynthesis, glycerate-3P => serine (M00020)
- Cysteine biosynthesis, homocysteine + serine => cysteine (M00338)
- Creatine pathway (M00047)
- Betaine biosynthesis, choline => betaine (M00555)
- Glycine cleavage system (M00621)
- Betaine metabolism, animals, betaine => glycine (M00974)

[Related pathways]
- Glycolysis / Gluconeogenesis; Citrate cycle (TCA cycle); Purine metabolism; Alanine, aspartate and glutamate metabolism; Cysteine and methionine metabolism; Valine, leucine and isoleucine biosynthesis; Arginine and proline metabolism; D-Amino acid metabolism; Glycerophospholipid metabolism; Sphingolipid metabolism; Pyruvate metabolism; Glyoxylate and dicarboxylate metabolism; Propanoate metabolism; Porphyrin metabolism; Sulfur metabolism
